Ligand: srp-1
Organism: Caenorhabditis elegans

Receptors in cell-cell communication lists:
- F14B4.1: listed by Armingol 2022; Wnt signaling; secreted; Serpin family (Blocks wnt signaling) to Wnt-Receptor; putative based on literature
- try-1: listed by Armingol 2022; Trypsin-like proteolysis; secreted; Serpin family (Blocks wnt signaling) to Serine protease; putative based on data